Pathway: Glycolysis / Gluconeogenesis - Bradyrhizobium dasycarpae
KEGG pathway bdy00010
Organism: Bradyrhizobium dasycarpae (Prokaryotes > Bacteria > Alphaproteobacteria > Bradyrhizobium)
Derived from the reference map by orthology, which does not show that the pathway is active here.
Only part of this genome's gene assignments is listed here.
Class: Metabolism > Carbohydrate metabolism

## Glycolysis, core module involving three-carbon compounds (module M00002, partly present)
1. Glycerone phosphate <=> D-Glyceraldehyde 3-phosphate. D-Glyceraldehyde 3-phosphate <=> Glycerone phosphate (R01015, EC 5.3.1.1). Catalysed by triosephosphate isomerase (TIM): tpiA (ACETMP_07710).
2. D-Glyceraldehyde 3-phosphate <=> 3-Phospho-D-glyceroyl phosphate. D-Glyceraldehyde 3-phosphate + Orthophosphate + NAD+ <=> 3-Phospho-D-glyceroyl phosphate + NADH + H+ (R01061, EC 1.2.1.12). Catalysed by glyceraldehyde 3-phosphate dehydrogenase (phosphorylating): gap (ACETMP_28410).
3. 3-Phospho-D-glyceroyl phosphate <=> 3-Phospho-D-glycerate. ATP + 3-Phospho-D-glycerate <=> ADP + 3-Phospho-D-glyceroyl phosphate (R01512, EC 2.7.2.3). Catalysed by phosphoglycerate kinase: pgk (ACETMP_28405).
4. 3-Phospho-D-glycerate <=> 2-Phospho-D-glycerate. Reaction R01518.
5. 2-Phospho-D-glycerate <=> Phosphoenolpyruvate. Reaction R00658.
6. Phosphoenolpyruvate => Pyruvate. ATP + Pyruvate <=> ADP + Phosphoenolpyruvate (R00200, EC 2.7.1.40). Catalysed by pyruvate kinase: pyk (ACETMP_28830).

## Further reactions
- Enzyme N6-(dihydrolipoyl)lysine <=> Enzyme N6-(lipoyl)lysine. Enzyme N6-(dihydrolipoyl)lysine + NAD+ <=> Enzyme N6-(lipoyl)lysine + NADH + H+ (R07618, EC 1.8.1.4). Catalysed by dihydrolipoyl dehydrogenase: lpdA (ACETMP_07600), lpdA (ACETMP_22740).
- D-Glucose 1-phosphate <=> alpha-D-Glucose 6-phosphate (R00959, EC 5.4.2.2). Catalysed by phosphoglucomutase: pgm (ACETMP_15775).
